Organism: Candidatus Rickettsiella viridis. Proteins placed by automatic annotation (unreviewed entries).

Sub-pathway: D-alanine from L-alanine
Step 1 of 1: alanine racemase (EC 5.1.1.1). Genes: alr (RVIR1_04500, A0A2Z5V3D1)
  L-alanine = D-alanine [RHEA:20249]

Pathway: D-alanine biosynthesis (amino-acid biosynthesis) in Candidatus Rickettsiella viridis.
